Organism: Ficus carica

Inferred computationally, by protein orthology, from the curated rice pathway; names of forms and residue numbers follow that pathway's proteins.

Steps (the source gives no order):

1. Expression of XXT1
Outputs: FCD_00012694
Location: cell wall

2. Expression of EXPA17
Outputs: FCD_00006803
Location: cell wall

3. Expression of FH1
Outputs: Homologues of FH1
Location: plasma membrane
Where:
  Homologues of FH1 = any of FCD_00006580, FCD_00000138

4. Expression of SNDP1
Outputs: FCD_00008676
Location: plasma membrane

5. Expression of AUX1
Outputs: Homologues of AUX1
Location: plasma membrane
Where:
  Homologues of AUX1 = any of FCD_00015868, FCD_00030640

6. Expression of NOX3
Outputs: Homologues of NOX3
Location: plasma membrane
Where:
  Homologues of NOX3 = any of FCD_00002416, FCD_00002415

7. Expression of ABIL2
Outputs: Homologues of PP2C-like
Location: cytosol
Where:
  Homologues of PP2C-like = any of FCD_00010719, FCD_00003767, FCD_00005474, FCD_00030318

8. Expression of SAPK10
Outputs: Homologues of SnRK2-like
Location: cytosol
Where:
  Homologues of SnRK2-like = any of FCD_00023050, FCD_00019352, FCD_00014391

Members (16): FCD_00000138, FCD_00002415, FCD_00002416, FCD_00003767, FCD_00005474, FCD_00006580, FCD_00006803, FCD_00008676, FCD_00010719, FCD_00012694, FCD_00014391, FCD_00015868, FCD_00019352, FCD_00023050, FCD_00030318, FCD_00030640

These steps make up the pathway: Development of root hair
Plant Reactome R-FCR-9639861; GO: root hair cell development (GO:0080147)

Part of: Root structure development